Arginine and proline metabolism in Acidovorax temperans KY4
Subsystem of EMBL GEMs Acidovorax temperans KY4, a genome-scale metabolic model of Acidovorax temperans KY4. It holds 28 reactions and 28 genes.
The model file names no subsystems; reactions are grouped by the subsystem or pathway that their identifiers have in BiGG, VMH, KEGG or MetaCyc, so a group may be only a fragment of its pathway.

1. Acetylornithine deacetylase (ACODA), EC 3.5.1.16
   N2-Acetyl-L-ornithine + H2O => Acetate + Ornithine  (cytosol)
   Genes: WP_044395499.1

2. Ornithine carbamoyltransferase (OCBT), EC 2.1.3.3
   Carbamoyl phosphate + Ornithine <=> L-Citrulline + H+ + Phosphate  (cytosol)
   Genes: WP_044398343.1

3. Argininosuccinate synthase (ARGSS), EC 6.3.4.5
   L-Aspartate + ATP + L-Citrulline => AMP + N(omega)-(L-Arginino)succinate + H+ + Diphosphate  (cytosol)
   Genes: WP_044400455.1

4. Argininosuccinate lyase (ARGSL), EC 4.3.2.1
   N(omega)-(L-Arginino)succinate <=> L-Arginine + Fumarate  (cytosol)
   Genes: WP_044398786.1 or WP_044400455.1

5. Arginine decarboxylase (ARGDC), EC 4.1.1.19
   L-Arginine + H+ => Agmatine + CO2  (cytosol)
   Genes: WP_044400804.1

6. Agmatinase (AGMT), EC 3.5.3.11
   Agmatine + H2O => Putrescine + Urea  (cytosol)
   Genes: WP_044399076.1

7. Putrescine Transaminase (PTRCTA), EC 2.6.1.82
   2-Oxoglutarate + Putrescine => 4-Aminobutanal + L-Glutamate  (cytosol)

8. Aminobutyraldehyde dehydrogenase (ABUTD), EC 1.2.1.3
   4-Aminobutanal + H2O + NAD+ => 4-Aminobutanoate + 2 H+ + NADH  (cytosol)
   Genes: WP_044396369.1

9. 4-aminobutyrate transaminase (ABTA), EC 2.6.1.19
   4-Aminobutanoate + 2-Oxoglutarate => L-Glutamate + Succinic semialdehyde  (cytosol)
   Genes: WP_044398140.1

10. N-acetylglutamate synthase (ACGS), EC 2.3.1.1
   Acetyl-CoA + L-Glutamate => N-Acetyl-L-glutamate + CoA + H+  (cytosol)
   Genes: WP_044400189.1 or WP_044402117.1

11. Acetylglutamate kinase (ACGK), EC 2.7.2.8
   N-Acetyl-L-glutamate + ATP => N-Acetyl-L-glutamyl 5-phosphate + ADP  (cytosol)
   Genes: argB [WP_044395884_1]

12. N-acetyl-g-glutamyl-phosphate reductase (AGPR), EC 1.2.1.38
   N-Acetyl-L-glutamate 5-semialdehyde + NADP+ + Phosphate <=> N-Acetyl-L-glutamyl 5-phosphate + H+ + NADPH  (cytosol)
   Genes: WP_044395074.1

13. Acetylornithine transaminase (ACOTA), EC 2.6.1.11
   N2-Acetyl-L-ornithine + 2-Oxoglutarate <=> N-Acetyl-L-glutamate 5-semialdehyde + L-Glutamate  (cytosol)
   Genes: WP_044398140.1

14. N-acetylornithine deacetylase (NACODA)
   N-Acetyl-L-glutamate 5-semialdehyde + H2O => Acetate + L-Glutamate 5-semialdehyde  (cytosol)
   Genes: WP_044395499.1

15. L-glutamate 5-semialdehyde dehydratase (spontaneous) (G5SADs)
   L-Glutamate 5-semialdehyde => 1-Pyrroline-5-carboxylate + H+ + H2O  (cytosol)
   Genes: none (spontaneous)

16. 1-pyrroline-5-carboxylate dehydrogenase (P5CD), EC 1.5.1.12
   1-Pyrroline-5-carboxylate + 2 H2O + NAD+ => L-Glutamate + H+ + NADH  (cytosol)
   Genes: WP_044400916.1

17. Glutamate 5-kinase (GLU5K), EC 2.7.2.11
   ATP + L-Glutamate => ADP + L-Glutamate 5-phosphate  (cytosol)
   Genes: WP_044400151.1

18. Glutamate-5-semialdehyde dehydrogenase (G5SD), EC 1.2.1.41
   L-Glutamate 5-phosphate + H+ + NADPH => L-Glutamate 5-semialdehyde + NADP+ + Phosphate  (cytosol)
   Genes: WP_044398111.1

19. Pyrroline-5-carboxylate reductase (P5CR), EC 1.5.1.2
   1-Pyrroline-5-carboxylate + 2 H+ + NADPH => NADP+ + L-Proline  (cytosol)
   Genes: WP_044399225.1

20. Proline dehydrogenase (PROD2), EC 1.5.99.8
   FAD + L-Proline => 1-Pyrroline-5-carboxylate + FADH2 + H+  (cytosol)
   Genes: WP_044400916.1

21. Succinate-semialdehyde dehydrogenase (NAD) (SSALx), EC 1.2.1.24
   H2O + NAD+ + Succinic semialdehyde => 2 H+ + NADH + Succinate  (cytosol)
   Genes: WP_044398466.1 or WP_044402984.1

22. Succinate-semialdehyde dehydrogenase (NADP) (SSALy), EC 1.2.1.79
   H2O + NADP+ + Succinic semialdehyde => 2 H+ + NADPH + Succinate  (cytosol)
   Genes: WP_044398466.1 or WP_044399869.1

23. Spermidine synthase (SPMS), EC 2.5.1.16
   S-Adenosylmethioninamine + Putrescine => 5-Methylthioadenosine + H+ + Spermidine  (cytosol)
   Genes: WP_044396187.1

24. Methylthioadenosine nucleosidase (MTAN), EC 3.2.2.9
   5-Methylthioadenosine + H2O => 5-Methylthio-D-ribose + Adenine  (cytosol)
   Genes: WP_044399041.1

25. Ornithine cyclodeaminase (ORNCD), EC 4.3.1.12
   Ornithine => Ammonium + L-Proline  (cytosol)
   Genes: WP_044395331.1 or WP_044398044.1

26. Adenosylmethionine decarboxylase (ADMDC), EC 4.1.1.50
   S-Adenosyl-L-methionine + H+ => S-Adenosylmethioninamine + CO2  (cytosol)
   Genes: speD [WP_044399078_1]

27. Aminopeptidase (pro-gly) (AMPTASEPG)
   H2O + L-Prolinylglycine => Glycine + L-Proline  (cytosol)
   Genes: WP_044394805.1 or WP_044395433.1

28. Carbamoyl-phosphate synthase (glutamine-hydrolysing) (CBPS), EC 6.3.5.5
   2 ATP + L-Glutamine + H2O + Bicarbonate => 2 ADP + Carbamoyl phosphate + L-Glutamate + 2 H+ + Phosphate  (cytosol)
   Genes: WP_044396858.1 or WP_044396861.1 or (WP_044396858.1 and WP_044396861.1)